# Pinene, camphor and geraniol degradation - Aureibacter tunicatorum
KEGG pathway atk00907
Organism: Aureibacter tunicatorum (Prokaryotes > Bacteria > Bacteroidota > Aureibacter)
Derived from the reference map by orthology, which does not show that the pathway is active here.
Class: Metabolism > Metabolism of terpenoids and polyketides

[Reactions]
  7-Methyl-3-oxo-6-octenoyl-CoA => 5-Methylhex-4-enoyl-CoA. 7-Methyl-3-oxo-6-octenoyl-CoA + CoA <=> 5-Methylhex-4-enoyl-CoA + Acetyl-CoA (R08091, EC 2.3.1.16). Catalysed by acetyl-CoA acyltransferase: AUTU_02710.
  5-Methyl-3-oxo-4-hexenoyl-CoA => 3-Methylcrotonyl-CoA. 5-Methyl-3-oxo-4-hexenoyl-CoA + CoA <=> 3-Methylcrotonyl-CoA + Acetyl-CoA (R08095, EC 2.3.1.16). Catalysed by acetyl-CoA acyltransferase: AUTU_02710.
